# p53 signaling pathway - Phasianus colchicus (Ring-necked pheasant)
KEGG pathway pcoc04115
Organism: Phasianus colchicus (Ring-necked pheasant) (Eukaryotes > Animals > Birds > Galliformes)
Genes are placed on KEGG's reference pathway by orthology. The organism may not use every step.
Class: Cellular Processes > Cell growth and death

Interactions and regulation (reference wiring, genes placed by orthology)
- Key: -> activation, -| inhibition, => induced expression, =| repressed expression, --- binding, -+- dissociation, ..> indirect effect, -/- lost interaction, ... state change.
- CDKN1A/116235198 [CDKN1A] -| the complex of CDK6 + CCND1/CCND2/CCND3; the complex of CDK2 + CCNE2/CCNE1
- SFN -| the complex of CDK1 + CCNB2
- ATM -> CHEK2 (phosphorylation)
- ATR -> CHEK1 (phosphorylation)
- GADD45A/GADD45B/GADD45G -| the complex of CDK1 + CCNB2
- 116238399 [TNFRSF10A_B]/116242973 [TNFRSF10A_B] ..> CASP8/116233979 [CASP8]
- CASP8/116233979 [CASP8] -> CASP3
- SIVA1 -| BCL2L1; BCL2
- SIAH1 ..> CYCS/116233931 [CYC]
- CYCS/116233931 [CYC] -> CASP9
- CASP9 -> CASP3
- BID ..> CYCS/116233931 [CYC]
- APAF1 -> CASP9
- MDM4 -> MDM2

Genes
- ATM (116237209): serine-protein kinase ATM [K04728; EC 2.7.11.1]
- CHEK2 (116228512): serine/threonine-protein kinase Chk2 isoform X1 [K06641; EC 2.7.11.1]
- ATR (116230883): serine/threonine-protein kinase ATR [K06640; EC 2.7.11.1]
- CHEK1 (116233040): serine/threonine-protein kinase Chk1 [K02216; EC 2.7.11.1]
- GORAB (116230486): RAB6-interacting golgin isoform X1 [K19748]
- MDM2 (116226594): E3 ubiquitin-protein ligase Mdm2 isoform X1 [K06643; EC 2.3.2.27]
- MDM4 (116237061): protein Mdm4 isoform X1 [K10127]
- 116235198: cyclin-dependent kinase inhibitor 1-like [K06625]
- CDKN1A (116236924): cyclin-dependent kinase inhibitor 1 [K06625]
- CCND1 (116229085): G1/S-specific cyclin-D1 [K04503]
- CCND2 (116237231): G1/S-specific cyclin-D2 isoform X1 [K10151]
- CCND3 (116236965): G1/S-specific cyclin-D3 isoform X1 [K10152]
- CDK6 (116243241): cyclin-dependent kinase 6 [K02091; EC 2.7.11.22]
- CCNE2 (116227620): G1/S-specific cyclin-E2 isoform X1 [K06626]
- CCNE1 (116243739): G1/S-specific cyclin-E1 [K06626]
- CDK2 (116239267): cyclin-dependent kinase 2 [K02206; EC 2.7.11.22]
- SFN (116229913): 14-3-3 protein sigma [K06644]
- RPRM (116227298): protein reprimo [K10128]
- CCNB2 (116244648): G2/mitotic-specific cyclin-B2 [K21770]
- CDK1 (116226910): cyclin-dependent kinase 1 [K02087; EC 2.7.11.22, 2.7.11.23]
- GADD45A (116235751): growth arrest and DNA damage-inducible protein GADD45 alpha [K04402]
- GADD45B (116235765): growth arrest and DNA damage-inducible protein GADD45 beta [K04402]
- GADD45G (116236690): growth arrest and DNA damage-inducible protein GADD45 gamma [K04402]
- GTSE1 (116234437): G2 and S phase-expressed protein 1 isoform X1 [K10129]
- ZNF385A (116234962): LOW QUALITY PROTEIN: zinc finger protein 385A [K26543]
- FAS (116238135): tumor necrosis factor receptor superfamily member 6 [K04390]
- PIDD1 (116238996): p53-induced death domain-containing protein 1 [K10130]
- 116238399: tumor necrosis factor receptor superfamily member 10B-like isoform X1 [K04722]
- 116242973: tumor necrosis factor receptor superfamily member 6-like isoform X1 [K04722]
- CASP8 (116233978): caspase-8-like [K04398; EC 3.4.22.61]
- 116233979: caspase-8-like [K04398; EC 3.4.22.61]
- BID (116226875): BH3-interacting domain death agonist isoform X1 [K04726]
- PMAIP1 (116239702): phorbol-12-myristate-13-acetate-induced protein 1 [K10131]
- SIVA1 (116228800): apoptosis regulatory protein Siva [K22744]
- BCL2L1 (116226139): bcl-2-like protein 1 [K04570]
- BCL2 (116226390): apoptosis regulator Bcl-2 [K02161]
- TP53I3 (116230642): quinone oxidoreductase PIG3 isoform X1 [K10133; EC 1.6.5.5]
- EI24 (116233043): etoposide-induced protein 2.4 homolog [K10134]
- SHISA5 (116239313): protein shisa-5 isoform X1 [K10135]
- 116240658: p53 apoptosis effector related to PMP-22-like [K10136]
- 116242934: p53 apoptosis effector related to PMP-22-like [K10136]
- ZMAT3 (116243375): zinc finger matrin-type protein 3 [K10137]
- SIAH1 (116243608): E3 ubiquitin-protein ligase SIAH1 [K04506; EC 2.3.2.27]
- CYCS (116227051): cytochrome c [K08738]
- 116233931: LOW QUALITY PROTEIN: cytochrome c, somatic-like [K08738]
- APAF1 (116233475): apoptotic protease-activating factor 1 isoform X1 [K02084]
- CASP9 (116242603): caspase-9 [K04399; EC 3.4.22.62]
- CASP3 (116238124): caspase-3 [K02187; EC 3.4.22.56]
- AIFM2 (116235026): apoptosis-inducing factor 2 [K22745]
- IGFBP3 (116228272): insulin-like growth factor-binding protein 3 [K10138]
- CD82 (116229134): CD82 antigen [K06509]
- THBS1 (116229306): thrombospondin-1 [K16857]
- SERPINB5 (116226394): serpin B5 [K10139]
- DDB2 (116229153): DNA damage-binding protein 2 isoform X1 [K10140]
- RRM2B (116227540): ribonucleoside-diphosphate reductase subunit M2 B [K10808; EC 1.17.4.1]
- RRM2 (116240611): ribonucleoside-diphosphate reductase subunit M2 [K10808; EC 1.17.4.1]
- 116229597: sestrin-3-like [K10141]
- SESN1 (116240454): sestrin-1 isoform X1 [K10141]
- SESN3 (116244451): sestrin-3 [K10141]
- SESN2 (116230090): sestrin-2 [K20394]
- PTEN (116234768): phosphatidylinositol 3,4,5-trisphosphate 3-phosphatase and dual-specificity protein phosphatase PTEN [K01110; EC 3.1.3.16, 3.1.3.48, 3.1.3.67]
- TSC2 (116237652): tuberin isoform X1 [K07207]
- STEAP3 (116227411): metalloreductase STEAP3 [K10142; EC 1.16.1.-]
- COP1 (116230426): E3 ubiquitin-protein ligase COP1 [K10143; EC 2.3.2.27]
- RCHY1 (116238030): RING finger and CHY zinc finger domain-containing protein 1 isoform X1 [K10144; EC 2.3.2.27]
- CCNG1 (116231999): cyclin-G1 [K10145]
- CCNG2 (116238034): cyclin-G2 isoform X1 [K10146]
- PPM1D (116227952): protein phosphatase 1D [K10147; EC 3.1.3.16]
- TP73 (116242591): tumor protein p73 isoform X1 [K10148]
